One subsystem of AGORA2 Paenibacillus rubinfantis DSM 101191, a genome-scale metabolic model of Paenibacillus rubinfantis DSM 101191, version 2.01: 14 reactions and 36 genes.
Reactions are grouped by the subsystem they have in other AGORA2 strains.

reaction | equation | compartment | EC | gene rule | PMID
ATP synthase (four protons for one ATP) | ADP [cytoplasm] + 4 proton [extracellular] + hydrogenphosphate [cytoplasm] ⇌ ATP [cytoplasm] + Water [cytoplasm] + 3 proton [cytoplasm] | several | 3.6.3.14 | (BN3277_RS07720 and BN3277_RS07730 and BN3277_RS07725 and BN3277_RS07715 and BN3277_RS07735) or BN3277_RS07710 or BN3277_RS07700 or BN3277_RS07705 | -
hydrogenase (ubiquinone-8: 2 protons) | Hydrogen [cytoplasm] + 2 proton [cytoplasm] + Ubiquinone-8 [cytoplasm] → 2 proton [extracellular] + Ubiquinol-8 [cytoplasm] | several | 1.12.99.6 | BN3277_RS07215 or BN3277_RS03170 | -
NADH dehydrogenase (ubiquinone-8 ) | proton + Nicotinamide adenine dinucleotide - reduced + Ubiquinone-8 → Nicotinamide adenine dinucleotide + Ubiquinol-8 | cytoplasm | 1.6.5.3 | BN3277_RS10720 or BN3277_RS07245 or BN3277_RS04460 or BN3277_RS07485 or BN3277_RS04500 or BN3277_RS05675 | -
NADH dehydrogenase (demethylmenaquinone-8 & 0 protons) | 2-Demethylmenaquinone 8 + proton + Nicotinamide adenine dinucleotide - reduced → 2-Demethylmenaquinol 8 + Nicotinamide adenine dinucleotide | cytoplasm | 1.6.5.3 | BN3277_RS10720 or BN3277_RS04500 or BN3277_RS07245 or BN3277_RS07485 or BN3277_RS04460 | -
Nitrate reductase (Ubiquinol-8) | 2 proton [cytoplasm] + Nitrate [cytoplasm] + Ubiquinol-8 [cytoplasm] → Water [cytoplasm] + 2 proton [extracellular] + Nitrite [cytoplasm] + Ubiquinone-8 [cytoplasm] | several | 1.7.99.4 | (BN3277_RS21475 or BN3277_RS01385) and (BN3277_RS01400 or BN3277_RS21490) and (BN3277_RS21480 or BN3277_RS01390) and (BN3277_RS01395 or BN3277_RS21485) | -
nitrite Reductase (NADH) | 5 proton + 3 Nicotinamide adenine dinucleotide - reduced + Nitrite → 2 Water + 3 Nicotinamide adenine dinucleotide + Ammonium | cytoplasm | 1.7.1.15 | (BN3277_RS14145 or BN3277_RS06960) and (BN3277_RS14140 or BN3277_RS06965) | -
Nitrite reductase (NADP) | 5 proton + 3 Nicotinamide adenine dinucleotide phosphate - reduced + Nitrite → 2 Water + 3 Nicotinamide adenine dinucleotide phosphate + Ammonium | cytoplasm | 1.7.1.4 | BN3277_RS06960 or BN3277_RS14145 or BN3277_RS06965 or BN3277_RS14140 | -
polyphosphate kinase | ATP + Diphosphate → ADP + triphosphate(5-) | cytoplasm | - | BN3277_RS17100 | -
polyphosphate kinase | ATP + hydrogenphosphate ⇌ ADP + Diphosphate | cytoplasm | - | BN3277_RS17100 | -
cytochrome-c oxidase (2 protons) | 2 Ferrocytochrome C + 2 proton + 0.5 O2 → 2 Ferricytochrome c + Water | cytoplasm | 1.9.3.1 | BN3277_RS10795 or BN3277_RS10810 or BN3277_RS10800 or BN3277_RS10805 | -
Cytochrome-c reductase (menaquinol 7: 3 protons) | 2 Ferricytochrome c [cytoplasm] + proton [cytoplasm] + Menaquinol 7 [cytoplasm] ⇌ 2 Ferrocytochrome C [cytoplasm] + 3 proton [extracellular] + Menaquinone 7 [cytoplasm] | several | 1.10.2.2 | BN3277_RS13145 and BN3277_RS13150 and BN3277_RS13140 | -
cytochrome-c oxidase (H+/e- = 2) | 2 Ferrocytochrome C [cytoplasm] + 6 proton [cytoplasm] + 0.5 O2 [cytoplasm] → 2 Ferricytochrome c [cytoplasm] + Water [cytoplasm] + 4 proton [extracellular] | several | 1.9.3.1 | BN3277_RS10805 and BN3277_RS10800 and BN3277_RS10810 and BN3277_RS10795 | -
NADH dehydrogenase (menaquinone-8 & 0 protons) | proton + Menaquinone 8 + Nicotinamide adenine dinucleotide - reduced → Menaquinol 8 + Nicotinamide adenine dinucleotide | cytoplasm | 1.6.5.3 | BN3277_RS04500 or BN3277_RS07245 or BN3277_RS07485 or BN3277_RS04460 or BN3277_RS10720 | -
Nitrate reductase (Menaquinol-8) | 2 proton [cytoplasm] + Menaquinol 8 [cytoplasm] + Nitrate [cytoplasm] → Water [cytoplasm] + 2 proton [extracellular] + Menaquinone 8 [cytoplasm] + Nitrite [cytoplasm] | several | 1.7.99.4 | BN3277_RS06960 or BN3277_RS14145 or ((BN3277_RS21475 or BN3277_RS01385) and (BN3277_RS01400 or BN3277_RS21490) and (BN3277_RS21480 or BN3277_RS01390) and (BN3277_RS01395 or BN3277_RS21485)) | -

Genes: BN3277_RS07720, BN3277_RS07730, BN3277_RS07725, BN3277_RS07715, BN3277_RS07735, BN3277_RS07710, BN3277_RS07700, BN3277_RS07705, BN3277_RS10795, BN3277_RS10810, BN3277_RS10800, BN3277_RS10805, BN3277_RS13145, BN3277_RS13150, BN3277_RS13140, BN3277_RS07215, BN3277_RS03170, BN3277_RS04500, BN3277_RS07245, BN3277_RS07485, BN3277_RS04460, BN3277_RS10720, BN3277_RS05675, BN3277_RS21475, BN3277_RS01385, BN3277_RS01400, BN3277_RS21490, BN3277_RS21480, BN3277_RS01390, BN3277_RS01395, BN3277_RS21485, BN3277_RS06960, BN3277_RS14145, BN3277_RS14140, BN3277_RS06965, BN3277_RS17100

Subsystem: Respiration